Serine biosynthesis in Actinomyces naeslundii FDAARGOS 1037

Genome GCF_016127855.1 (Actinomycetota); 4 of 4 orthologous groups present.

- SerA, Phosphoglycerate dehydrogenase (COG0111; EC 1.1.1.95): I6H94_RS06890 (WP_003783631.1, 396 aa)
  (2R)-3-phosphoglycerate + NAD(+) = 3-phosphooxypyruvate + NADH + H(+)
- SerC, Phosphoserine aminotransferase (COG1932; EC 2.6.1.52): I6H94_RS06885 (WP_003783722.1, 359 aa)
  (1) O-phospho-L-serine + 2-oxoglutarate = 3-phosphooxypyruvate + L-glutamate. (2) 4-(phosphooxy)-L-threonine + 2-oxoglutarate = (R)-3-hydroxy-2-oxo-4-phosphooxybutanoate + L-glutamate
- SerB, Phosphoserine phosphatase (COG0560; EC 3.1.3.3): I6H94_RS05385 (WP_081392123.1, 304 aa), I6H94_RS10370 (WP_043538674.1, 233 aa)
  (1) O-phospho-L-serine + H2O = L-serine + phosphate. (2) O-phospho-D-serine + H2O = D-serine + phosphate
- GlyA, Glycine/serine hydroxymethyltransferase (COG0112; EC 2.1.2.1): I6H94_RS12245 (WP_003782055.1, 436 aa)
  (6R)-5,10-methylene-5,6,7,8-tetrahydrofolate + glycine + H2O = (6S)-5,6,7,8-tetrahydrofolate + L-serine
